# Peroxisome - Infirmifilum lucidum
KEGG pathway thel04146
Organism: Infirmifilum lucidum (Prokaryotes > Archaea > Thermoproteota > Infirmifilum)
The steps and any description are KEGG's general ones. This genome's genes are matched to them by orthology.
Only part of this genome's gene assignments is listed here.
Class: Cellular Processes > Transport and catabolism

Peroxisomes are essential organelles that play a key role in redox signalling and lipid homeostasis. They contribute to many crucial metabolic processes such as fatty acid oxidation, biosynthesis of ether lipids and free radical detoxification. The biogenesis of peroxisomes starts with the early peroxins PEX3, PEX16 and PEX19 and proceeds via several steps. The import of membrane proteins into peroxisomes needs PEX19 for recognition, targeting and insertion via docking at PEX3. Matrix proteins in the cytosol are recognized by peroxisomal targeting signals (PTS) and transported to the docking complex at the peroxisomal membrane. Peroxisomes' deficiencies lead to severe and often fatal inherited peroxisomal disorders (PD). PDs are usually classified in two groups. The first group is disorders of peroxisome biogenesis which include Zellweger syndrome, and the second group is single peroxisomal enzyme deficiencies.

Genes:
* mvk (IG193_03305): mevalonate kinase [K00869; EC 2.7.1.36]
